Biotin metabolism - Arcobacter nitrofigilis
KEGG pathway ant00780
Organism: Arcobacter nitrofigilis (Prokaryotes > Bacteria > Campylobacterota > Arcobacter)
Genes are placed on KEGG's reference pathway by orthology. The organism may not use every step.
Class: Metabolism > Metabolism of cofactors and vitamins

Biotin biosynthesis, pimeloyl-ACP/CoA => biotin (module M00123, complete in this genome):
1) Pimeloyl-[acyl-carrier protein] => 8-Amino-7-oxononanoate. Pimeloyl-[acyl-carrier protein] + L-Alanine <=> 8-Amino-7-oxononanoate + Acyl-carrier protein + CO2 (R10124, EC 2.3.1.47). Catalysed by 8-amino-7-oxononanoate synthase: Arnit_2820.
2) New starting compound: Pimeloyl-CoA => 8-Amino-7-oxononanoate. Pimeloyl-CoA + L-Alanine <=> 8-Amino-7-oxononanoate + CoA + CO2 (R03210, EC 2.3.1.47). Catalysed by 8-amino-7-oxononanoate synthase: Arnit_2820.
3) 8-Amino-7-oxononanoate => 7,8-Diaminononanoate. S-Adenosyl-L-methionine + 8-Amino-7-oxononanoate <=> S-Adenosyl-4-methylthio-2-oxobutanoate + 7,8-Diaminononanoate (R03231, EC 2.6.1.62). Catalysed by adenosylmethionine---8-amino-7-oxononanoate aminotransferase: Arnit_2389.
4) 7,8-Diaminononanoate => Dethiobiotin. ATP + 7,8-Diaminononanoate + CO2 <=> ADP + Orthophosphate + Dethiobiotin (R03182, EC 6.3.3.3). Catalysed by dethiobiotin synthetase: Arnit_2465.
5) Dethiobiotin => Biotin. Dethiobiotin + Sulfur donor + 2 S-Adenosyl-L-methionine + 2 e- + 2 H+ <=> Biotin + 2 L-Methionine + 2 5'-Deoxyadenosine (R01078, EC 2.8.1.6). Catalysed by biotin synthase: Arnit_2960.

Pimeloyl-ACP biosynthesis, BioC-BioH pathway, malonyl-ACP => pimeloyl-ACP (module M00572, partly present):
1) Malonyl-[acyl-carrier protein] => Malonyl-[acp] methyl ester. S-Adenosyl-L-methionine + Malonyl-[acyl-carrier protein] <=> S-Adenosyl-L-homocysteine + Malonyl-[acp] methyl ester (R09543, EC 2.1.1.197). Catalysed by malonyl-CoA O-methyltransferase: Arnit_3052.
2) Malonyl-[acp] methyl ester => 3-Ketoglutaryl-[acp] methyl ester. Malonyl-[acp] methyl ester + Malonyl-[acyl-carrier protein] <=> 3-Ketoglutaryl-[acp] methyl ester + CO2 + Acyl-carrier protein (R10115, EC 2.3.1.179, 2.3.1.41). Catalysed by 3-oxoacyl-[acyl-carrier-protein] synthase I: Arnit_2328; 3-oxoacyl-[acyl-carrier-protein] synthase II: Arnit_0495, Arnit_2314.
3) 3-Ketoglutaryl-[acp] methyl ester => 3-Hydroxyglutaryl-[acp] methyl ester. 3-Ketoglutaryl-[acp] methyl ester + NADPH + H+ <=> 3-Hydroxyglutaryl-[acp] methyl ester + NADP+ (R10116, EC 1.1.1.100). Catalysed by 3-oxoacyl-[acyl-carrier protein] reductase: Arnit_0497, Arnit_2322.
4) 3-Hydroxyglutaryl-[acp] methyl ester => Enoylglutaryl-[acp] methyl ester. 3-Hydroxyglutaryl-[acp] methyl ester <=> Enoylglutaryl-[acp] methyl ester + H2O (R10117, EC 4.2.1.59). Catalysed by 3-hydroxyacyl-[acyl-carrier-protein] dehydratase: Arnit_3005.
5) Enoylglutaryl-[acp] methyl ester => Glutaryl-[acp] methyl ester. Enoylglutaryl-[acp] methyl ester + NADPH + H+ <=> Glutaryl-[acp] methyl ester + NADP+ (R10118, EC 1.3.1.10). Catalysed by enoyl-[acyl-carrier protein] reductase I: Arnit_0425.
6) Glutaryl-[acp] methyl ester => 3-Ketopimeloyl-[acp] methyl ester. Glutaryl-[acp] methyl ester + Malonyl-[acyl-carrier protein] <=> 3-Ketopimeloyl-[acp] methyl ester + CO2 + Acyl-carrier protein (R10119, EC 2.3.1.179, 2.3.1.41). Catalysed by 3-oxoacyl-[acyl-carrier-protein] synthase I: Arnit_2328; 3-oxoacyl-[acyl-carrier-protein] synthase II: Arnit_0495, Arnit_2314.
7) 3-Ketopimeloyl-[acp] methyl ester => 3-Hydroxypimeloyl-[acp] methyl ester. 3-Ketopimeloyl-[acp] methyl ester + NADPH + H+ <=> 3-Hydroxypimeloyl-[acp] methyl ester + NADP+ (R10120, EC 1.1.1.100). Catalysed by 3-oxoacyl-[acyl-carrier protein] reductase: Arnit_0497, Arnit_2322.
8) 3-Hydroxypimeloyl-[acp] methyl ester => Enoylpimeloyl-[acp] methyl ester. 3-Hydroxypimeloyl-[acp] methyl ester <=> Enoylpimeloyl-[acp] methyl ester + H2O (R10121, EC 4.2.1.59). Catalysed by 3-hydroxyacyl-[acyl-carrier-protein] dehydratase: Arnit_3005.
9) Enoylpimeloyl-[acp] methyl ester => Pimeloyl-[acyl-carrier protein] methyl ester. Enoylpimeloyl-[acp] methyl ester + NADPH + H+ <=> Pimeloyl-[acyl-carrier protein] methyl ester + NADP+ (R10122, EC 1.3.1.10). Catalysed by enoyl-[acyl-carrier protein] reductase I: Arnit_0425.
10) Pimeloyl-[acyl-carrier protein] methyl ester => Pimeloyl-[acyl-carrier protein]. Reaction R09725. No gene is listed for this step.

Further reactions:
8-Amino-7-(carboxyamino)nonanoate => Dethiobiotin. 8-Amino-7-(carboxyamino)nonanoate + ATP <=> Dethiobiotin + ADP + Orthophosphate (R12934, EC 6.3.3.3). Catalysed by dethiobiotin synthetase: Arnit_2465.
Biotin => Biotinyl-5'-AMP. ATP + Biotin <=> Diphosphate + Biotinyl-5'-AMP (R01074, EC 6.3.4.15). Catalysed by BirA family transcriptional regulator, biotin operon repressor / biotin---[acetyl-CoA-carboxylase] ligase: Arnit_2350.
Biotinyl-5'-AMP => Holo-[carboxylase]. Biotinyl-5'-AMP + Apo-[carboxylase] <=> AMP + Holo-[carboxylase] (R05145, EC 6.3.4.15). Catalysed by BirA family transcriptional regulator, biotin operon repressor / biotin---[acetyl-CoA-carboxylase] ligase: Arnit_2350.

Modules complete in this genome:
Biotin biosynthesis, pimeloyl-ACP/CoA => biotin (M00123)
